Organism: Asparagus officinalis
Source: MapMan bin assignment (PLAZA 5.0)

Fatty acid biosynthesis (106):
evm.TU.AsparagusV1_10.1912.V1.1, evm.TU.AsparagusV1_04.1177.V1.1, evm.TU.AsparagusV1_06.155.V1.1, evm.TU.AsparagusV1_03.1786.V1.1, evm.TU.AsparagusV1_04.258.V1.1, evm.TU.AsparagusV1_03.569.V1.1, evm.TU.AsparagusV1_01.2201.V1.1, evm.TU.AsparagusV1_09.865.V1.1, evm.TU.AsparagusV1_06.365.V1.1, evm.TU.AsparagusV1_08.2596.V1.1, evm.TU.AsparagusV1_05.2652.V1.1, evm.TU.AsparagusV1_08.1654.V1.1, evm.TU.AsparagusV1_05.478.V1.1, evm.TU.AsparagusV1_05.1491.V1.1, evm.TU.AsparagusV1_01.176.V1.1, evm.TU.AsparagusV1_08.3420.V1.1, evm.TU.AsparagusV1_09.896.V1.1, evm.TU.AsparagusV1_09.1562.V1.1, evm.TU.AsparagusV1_06.181.V1.1, evm.TU.AsparagusV1_06.1521.V1.1, evm.TU.AsparagusV1_04.1359.V1.1, evm.TU.AsparagusV1_01.2490.V1.1, evm.TU.AsparagusV1_05.113.V1.1, evm.TU.AsparagusV1_07.2918.V1.1, evm.TU.AsparagusV1_05.3175.V1.1,
evm.TU.AsparagusV1_08.640.V1.1, evm.TU.AsparagusV1_05.3028.V1.1, evm.TU.AsparagusV1_04.1348.V1.1, evm.TU.AsparagusV1_04.3490.V1.1, evm.TU.AsparagusV1_08.2512.V1.1, evm.TU.AsparagusV1_05.1489.V1.1, evm.TU.AsparagusV1_02.222.V1.1, evm.TU.AsparagusV1_06.1284.V1.1, evm.TU.AsparagusV1_08.601.V1.1, evm.TU.AsparagusV1_08.2930.V1.1, evm.TU.AsparagusV1_04.2527.V1.1, evm.TU.AsparagusV1_03.2980.V1.1, evm.TU.AsparagusV1_08.2598.V1.1, evm.TU.AsparagusV1_01.3454.V1.1, evm.TU.AsparagusV1_02.1403.V1.1, evm.TU.AsparagusV1_01.3347.V1.1, evm.TU.AsparagusV1_09.1470.V1.1, evm.TU.AsparagusV1_07.2632.V1.1, evm.TU.AsparagusV1_01.3312.V1.1, evm.TU.AsparagusV1_10.499.V1.1, evm.TU.AsparagusV1_09.1241.V1.1, evm.TU.AsparagusV1_01.1300.V1.1, evm.TU.AsparagusV1_01.1896.V1.1, evm.TU.AsparagusV1_02.1916.V1.1, evm.TU.AsparagusV1_01.2170.V1.1,
evm.TU.AsparagusV1_01.452.V1.1, evm.TU.AsparagusV1_08.2931.V1.1, evm.TU.AsparagusV1_04.2067.V1.1, evm.TU.AsparagusV1_09.943.V1.1, evm.TU.AsparagusV1_08.38.V1.1, evm.TU.AsparagusV1_08.3035.V1.1, evm.TU.AsparagusV1_01.209.V1.1, evm.TU.AsparagusV1_08.3110.V1.1, evm.TU.AsparagusV1_06.1977.V1.1, evm.TU.AsparagusV1_08.3483.V1.1, evm.TU.AsparagusV1_07.489.V1.1, evm.TU.AsparagusV1_06.2008.V1.1, evm.TU.AsparagusV1_09.555.V1.1, evm.TU.AsparagusV1_07.45.V1.1, evm.TU.AsparagusV1_07.1519.V1.1, evm.TU.AsparagusV1_07.2209.V1.1, evm.TU.AsparagusV1_04.1733.V1.1, evm.TU.AsparagusV1_10.507.V1.1, evm.TU.AsparagusV1_09.858.V1.1, evm.TU.AsparagusV1_06.497.V1.1, evm.TU.AsparagusV1_01.824.V1.1, evm.TU.AsparagusV1_04.3320.V1.1, evm.TU.AsparagusV1_05.1127.V1.1, evm.TU.AsparagusV1_02.1652.V1.1, evm.TU.AsparagusV1_01.281.V1.1,
evm.TU.AsparagusV1_01.1581.V1.1, evm.TU.AsparagusV1_07.1261.V1.1, evm.TU.AsparagusV1_08.3214.V1.1, evm.TU.AsparagusV1_07.1105.V1.1, evm.TU.AsparagusV1_08.1862.V1.1, evm.TU.AsparagusV1_09.1056.V1.1, evm.TU.AsparagusV1_Unassigned.1084.V1.1, evm.TU.AsparagusV1_06.1219.V1.1, evm.TU.AsparagusV1_01.2001.V1.1, evm.TU.AsparagusV1_05.178.V1.1, evm.TU.AsparagusV1_03.1383.V1.1, evm.TU.AsparagusV1_06.1029.V1.1, evm.TU.AsparagusV1_05.3485.V1.1, evm.TU.AsparagusV1_10.473.V1.1, evm.TU.AsparagusV1_01.2390.V1.1, evm.TU.AsparagusV1_07.225.V1.1, evm.TU.AsparagusV1_04.39.V1.1, evm.TU.AsparagusV1_07.924.V1.1, evm.TU.AsparagusV1_01.320.V1.1, evm.TU.AsparagusV1_03.3027.V1.1, evm.TU.AsparagusV1_04.3389.V1.1, evm.TU.AsparagusV1_Unassigned.560.V1.1, evm.TU.AsparagusV1_08.2086.V1.1, evm.TU.AsparagusV1_07.3661.V1.1, evm.TU.AsparagusV1_08.171.V1.1,
evm.TU.AsparagusV1_08.763.V1.1, evm.TU.AsparagusV1_07.854.V1.1, evm.TU.AsparagusV1_09.242.V1.1, evm.TU.AsparagusV1_07.1376.V1.1, evm.TU.AsparagusV1_04.143.V1.1, evm.TU.AsparagusV1_10.1756.V1.1

Glycerolipid biosynthesis (79):
evm.TU.AsparagusV1_01.1143.V1.1, evm.TU.AsparagusV1_01.2053.V1.1, evm.TU.AsparagusV1_01.2394.V1.1, evm.TU.AsparagusV1_01.2888.V1.1, evm.TU.AsparagusV1_01.300.V1.1, evm.TU.AsparagusV1_01.3156.V1.1, evm.TU.AsparagusV1_01.3248.V1.1, evm.TU.AsparagusV1_01.3249.V1.1, evm.TU.AsparagusV1_01.3373.V1.1, evm.TU.AsparagusV1_01.3452.V1.1, evm.TU.AsparagusV1_01.354.V1.1, evm.TU.AsparagusV1_01.492.V1.1, evm.TU.AsparagusV1_01.73.V1.1, evm.TU.AsparagusV1_02.1644.V1.1, evm.TU.AsparagusV1_02.1918.V1.1, evm.TU.AsparagusV1_02.1929.V1.1, evm.TU.AsparagusV1_02.1933.V1.1, evm.TU.AsparagusV1_02.33.V1.1, evm.TU.AsparagusV1_02.378.V1.1, evm.TU.AsparagusV1_02.511.V1.1, evm.TU.AsparagusV1_02.617.V1.1, evm.TU.AsparagusV1_03.2053.V1.1, evm.TU.AsparagusV1_03.2713.V1.1, evm.TU.AsparagusV1_03.932.V1.1, evm.TU.AsparagusV1_03.933.V1.1,
evm.TU.AsparagusV1_04.1366.V1.1, evm.TU.AsparagusV1_04.1730.V1.1, evm.TU.AsparagusV1_04.2120.V1.1, evm.TU.AsparagusV1_04.2341.V1.1, evm.TU.AsparagusV1_04.3190.V1.1, evm.TU.AsparagusV1_04.3310.V1.1, evm.TU.AsparagusV1_04.968.V1.1, evm.TU.AsparagusV1_05.1539.V1.1, evm.TU.AsparagusV1_05.1589.V1.1, evm.TU.AsparagusV1_05.2531.V1.1, evm.TU.AsparagusV1_05.2553.V1.1, evm.TU.AsparagusV1_05.2664.V1.1, evm.TU.AsparagusV1_05.2788.V1.1, evm.TU.AsparagusV1_05.2919.V1.1, evm.TU.AsparagusV1_05.3134.V1.1, evm.TU.AsparagusV1_05.3576.V1.1, evm.TU.AsparagusV1_05.816.V1.1, evm.TU.AsparagusV1_06.134.V1.1, evm.TU.AsparagusV1_06.231.V1.1, evm.TU.AsparagusV1_06.270.V1.1, evm.TU.AsparagusV1_06.465.V1.1, evm.TU.AsparagusV1_06.803.V1.1, evm.TU.AsparagusV1_07.1139.V1.1, evm.TU.AsparagusV1_07.1538.V1.1, evm.TU.AsparagusV1_07.2134.V1.1,
evm.TU.AsparagusV1_07.2295.V1.1, evm.TU.AsparagusV1_07.338.V1.1, evm.TU.AsparagusV1_07.3763.V1.1, evm.TU.AsparagusV1_07.3961.V1.1, evm.TU.AsparagusV1_07.7.V1.1, evm.TU.AsparagusV1_07.765.V1.1, evm.TU.AsparagusV1_08.1206.V1.1, evm.TU.AsparagusV1_08.124.V1.1, evm.TU.AsparagusV1_08.210.V1.1, evm.TU.AsparagusV1_08.2121.V1.1, evm.TU.AsparagusV1_08.2216.V1.1, evm.TU.AsparagusV1_08.2564.V1.1, evm.TU.AsparagusV1_08.2641.V1.1, evm.TU.AsparagusV1_08.2667.V1.1, evm.TU.AsparagusV1_08.3004.V1.1, evm.TU.AsparagusV1_08.3288.V1.1, evm.TU.AsparagusV1_08.3433.V1.1, evm.TU.AsparagusV1_08.384.V1.1, evm.TU.AsparagusV1_08.540.V1.1, evm.TU.AsparagusV1_08.581.V1.1, evm.TU.AsparagusV1_09.1214.V1.1, evm.TU.AsparagusV1_09.255.V1.1, evm.TU.AsparagusV1_10.72.V1.1, evm.TU.AsparagusV1_10.755.V1.1, evm.TU.AsparagusV1_10.76.V1.1,
evm.TU.AsparagusV1_Unassigned.15.V1.1, evm.TU.AsparagusV1_Unassigned.20.V1.1, evm.TU.AsparagusV1_Unassigned.540.V1.1, evm.TU.AsparagusV1_Unassigned.999.V1.1

Galactolipid and sulfolipid biosynthesis (18):
evm.TU.AsparagusV1_01.1843.V1.1, evm.TU.AsparagusV1_01.1844.V1.1, evm.TU.AsparagusV1_01.3433.V1.1, evm.TU.AsparagusV1_02.2212.V1.1, evm.TU.AsparagusV1_02.26.V1.1, evm.TU.AsparagusV1_02.279.V1.1, evm.TU.AsparagusV1_05.284.V1.1, evm.TU.AsparagusV1_05.3299.V1.1, evm.TU.AsparagusV1_05.3300.V1.1, evm.TU.AsparagusV1_07.12.V1.1, evm.TU.AsparagusV1_07.1544.V1.1, evm.TU.AsparagusV1_07.2499.V1.1, evm.TU.AsparagusV1_07.315.V1.1, evm.TU.AsparagusV1_08.1573.V1.1, evm.TU.AsparagusV1_08.3044.V1.1, evm.TU.AsparagusV1_09.131.V1.1, evm.TU.AsparagusV1_09.1503.V1.1, evm.TU.AsparagusV1_Unassigned.368.V1.1

Sphingolipid biosynthesis (38):
evm.TU.AsparagusV1_01.206.V1.1, evm.TU.AsparagusV1_01.583.V1.1, evm.TU.AsparagusV1_02.1609.V1.1, evm.TU.AsparagusV1_02.395.V1.1, evm.TU.AsparagusV1_02.64.V1.1, evm.TU.AsparagusV1_02.65.V1.1, evm.TU.AsparagusV1_03.1518.V1.1, evm.TU.AsparagusV1_03.1971.V1.1, evm.TU.AsparagusV1_03.1972.V1.1, evm.TU.AsparagusV1_03.3067.V1.1, evm.TU.AsparagusV1_04.1055.V1.1, evm.TU.AsparagusV1_04.3121.V1.1, evm.TU.AsparagusV1_04.3269.V1.1, evm.TU.AsparagusV1_04.3322.V1.1, evm.TU.AsparagusV1_04.3404.V1.1, evm.TU.AsparagusV1_04.3448.V1.1, evm.TU.AsparagusV1_05.1799.V1.1, evm.TU.AsparagusV1_05.2269.V1.1, evm.TU.AsparagusV1_05.265.V1.1, evm.TU.AsparagusV1_06.1914.V1.1, evm.TU.AsparagusV1_07.1485.V1.1, evm.TU.AsparagusV1_07.2839.V1.1, evm.TU.AsparagusV1_07.3170.V1.1, evm.TU.AsparagusV1_07.95.V1.1, evm.TU.AsparagusV1_08.1.V1.1,
evm.TU.AsparagusV1_08.3601.V1.1, evm.TU.AsparagusV1_08.436.V1.1, evm.TU.AsparagusV1_08.438.V1.1, evm.TU.AsparagusV1_08.920.V1.1, evm.TU.AsparagusV1_09.1461.V1.1, evm.TU.AsparagusV1_09.1463.V1.1, evm.TU.AsparagusV1_09.1464.V1.1, evm.TU.AsparagusV1_10.1752.V1.1, evm.TU.AsparagusV1_10.952.V1.1, evm.TU.AsparagusV1_Unassigned.1040.V1.1, evm.TU.AsparagusV1_Unassigned.681.V1.1, evm.TU.AsparagusV1_Unassigned.821.V1.1, evm.TU.AsparagusV1_Unassigned.903.V1.1

Phytosterol biosynthesis (39):
evm.TU.AsparagusV1_07.495.V1.1, evm.TU.AsparagusV1_01.991.V1.1, evm.TU.AsparagusV1_01.2523.V1.1, evm.TU.AsparagusV1_07.130.V1.1, evm.TU.AsparagusV1_08.3561.V1.1, evm.TU.AsparagusV1_01.482.V1.1, evm.TU.AsparagusV1_05.2383.V1.1, evm.TU.AsparagusV1_03.489.V1.1, evm.TU.AsparagusV1_01.1069.V1.1, evm.TU.AsparagusV1_01.3174.V1.1, evm.TU.AsparagusV1_03.488.V1.1, evm.TU.AsparagusV1_04.1135.V1.1, evm.TU.AsparagusV1_06.87.V1.1, evm.TU.AsparagusV1_05.1712.V1.1, evm.TU.AsparagusV1_04.1910.V1.1, evm.TU.AsparagusV1_06.1120.V1.1, evm.TU.AsparagusV1_04.318.V1.1, evm.TU.AsparagusV1_04.386.V1.1, evm.TU.AsparagusV1_07.1647.V1.1, evm.TU.AsparagusV1_06.1107.V1.1, evm.TU.AsparagusV1_Unassigned.240.V1.1, evm.TU.AsparagusV1_04.1317.V1.1, evm.TU.AsparagusV1_04.1647.V1.1, evm.TU.AsparagusV1_09.1532.V1.1, evm.TU.AsparagusV1_02.1372.V1.1,
evm.TU.AsparagusV1_03.490.V1.1, evm.TU.AsparagusV1_07.1983.V1.1, evm.TU.AsparagusV1_10.1805.V1.1, evm.TU.AsparagusV1_03.3068.V1.1, evm.TU.AsparagusV1_Unassigned.725.V1.1, evm.TU.AsparagusV1_07.3723.V1.1, evm.TU.AsparagusV1_06.285.V1.1, evm.TU.AsparagusV1_04.1156.V1.1, evm.TU.AsparagusV1_06.1175.V1.1, evm.TU.AsparagusV1_03.486.V1.1, evm.TU.AsparagusV1_01.3101.V1.1, evm.TU.AsparagusV1_03.487.V1.1, evm.TU.AsparagusV1_03.1482.V1.1, evm.TU.AsparagusV1_07.2410.V1.1

A biosynthesis (7):
evm.TU.AsparagusV1_04.2526.V1.1, evm.TU.AsparagusV1_04.616.V1.1, evm.TU.AsparagusV1_03.1184.V1.1, evm.TU.AsparagusV1_06.232.V1.1, evm.TU.AsparagusV1_03.1571.V1.1, evm.TU.AsparagusV1_03.1185.V1.1, evm.TU.AsparagusV1_08.1835.V1.1

Degradation (88):
evm.TU.AsparagusV1_01.1027.V1.1, evm.TU.AsparagusV1_01.1766.V1.1, evm.TU.AsparagusV1_01.2040.V1.1, evm.TU.AsparagusV1_01.2569.V1.1, evm.TU.AsparagusV1_01.2586.V1.1, evm.TU.AsparagusV1_01.3020.V1.1, evm.TU.AsparagusV1_01.3132.V1.1, evm.TU.AsparagusV1_01.3216.V1.1, evm.TU.AsparagusV1_01.335.V1.1, evm.TU.AsparagusV1_02.1110.V1.1, evm.TU.AsparagusV1_02.1818.V1.1, evm.TU.AsparagusV1_02.1832.V1.1, evm.TU.AsparagusV1_02.1871.V1.1, evm.TU.AsparagusV1_02.1918.V1.1, evm.TU.AsparagusV1_02.202.V1.1, evm.TU.AsparagusV1_02.203.V1.1, evm.TU.AsparagusV1_02.2137.V1.1, evm.TU.AsparagusV1_02.2138.V1.1, evm.TU.AsparagusV1_02.267.V1.1, evm.TU.AsparagusV1_02.521.V1.1, evm.TU.AsparagusV1_03.1523.V1.1, evm.TU.AsparagusV1_03.1907.V1.1, evm.TU.AsparagusV1_03.2334.V1.1, evm.TU.AsparagusV1_03.3129.V1.1, evm.TU.AsparagusV1_03.393.V1.1,
evm.TU.AsparagusV1_03.973.V1.1, evm.TU.AsparagusV1_04.1294.V1.1, evm.TU.AsparagusV1_04.1344.V1.1, evm.TU.AsparagusV1_04.139.V1.1, evm.TU.AsparagusV1_04.1671.V1.1, evm.TU.AsparagusV1_04.1915.V1.1, evm.TU.AsparagusV1_04.2038.V1.1, evm.TU.AsparagusV1_04.2185.V1.1, evm.TU.AsparagusV1_04.2470.V1.1, evm.TU.AsparagusV1_04.2783.V1.1, evm.TU.AsparagusV1_04.2784.V1.1, evm.TU.AsparagusV1_04.304.V1.1, evm.TU.AsparagusV1_05.125.V1.1, evm.TU.AsparagusV1_05.130.V1.1, evm.TU.AsparagusV1_05.2699.V1.1, evm.TU.AsparagusV1_05.3203.V1.1, evm.TU.AsparagusV1_05.3214.V1.1, evm.TU.AsparagusV1_05.3481.V1.1, evm.TU.AsparagusV1_05.3493.V1.1, evm.TU.AsparagusV1_05.515.V1.1, evm.TU.AsparagusV1_05.682.V1.1, evm.TU.AsparagusV1_05.860.V1.1, evm.TU.AsparagusV1_05.944.V1.1, evm.TU.AsparagusV1_06.1132.V1.1, evm.TU.AsparagusV1_06.117.V1.1,
evm.TU.AsparagusV1_06.1798.V1.1, evm.TU.AsparagusV1_06.310.V1.1, evm.TU.AsparagusV1_07.1000.V1.1, evm.TU.AsparagusV1_07.1320.V1.1, evm.TU.AsparagusV1_07.1407.V1.1, evm.TU.AsparagusV1_07.1461.V1.1, evm.TU.AsparagusV1_07.1538.V1.1, evm.TU.AsparagusV1_07.1695.V1.1, evm.TU.AsparagusV1_07.1832.V1.1, evm.TU.AsparagusV1_07.2295.V1.1, evm.TU.AsparagusV1_07.2383.V1.1, evm.TU.AsparagusV1_07.2628.V1.1, evm.TU.AsparagusV1_07.3446.V1.1, evm.TU.AsparagusV1_07.3683.V1.1, evm.TU.AsparagusV1_07.3784.V1.1, evm.TU.AsparagusV1_07.3943.V1.1, evm.TU.AsparagusV1_07.74.V1.1, evm.TU.AsparagusV1_07.950.V1.1, evm.TU.AsparagusV1_08.2027.V1.1, evm.TU.AsparagusV1_08.2450.V1.1, evm.TU.AsparagusV1_08.3370.V1.1, evm.TU.AsparagusV1_08.491.V1.1, evm.TU.AsparagusV1_08.492.V1.1, evm.TU.AsparagusV1_08.726.V1.1, evm.TU.AsparagusV1_09.1365.V1.1,
evm.TU.AsparagusV1_09.373.V1.1, evm.TU.AsparagusV1_09.586.V1.1, evm.TU.AsparagusV1_09.626.V1.1, evm.TU.AsparagusV1_10.1478.V1.1, evm.TU.AsparagusV1_10.156.V1.1, evm.TU.AsparagusV1_10.197.V1.1, evm.TU.AsparagusV1_10.289.V1.1, evm.TU.AsparagusV1_10.479.V1.1, evm.TU.AsparagusV1_10.621.V1.1, evm.TU.AsparagusV1_10.925.V1.1, evm.TU.AsparagusV1_Unassigned.228.V1.1, evm.TU.AsparagusV1_Unassigned.333.V1.1, evm.TU.AsparagusV1_Unassigned.46.V1.1

Trafficking (39):
evm.TU.AsparagusV1_01.1891.V1.1, evm.TU.AsparagusV1_01.2347.V1.1, evm.TU.AsparagusV1_01.2798.V1.1, evm.TU.AsparagusV1_02.130.V1.1, evm.TU.AsparagusV1_02.302.V1.1, evm.TU.AsparagusV1_02.415.V1.1, evm.TU.AsparagusV1_03.2579.V1.1, evm.TU.AsparagusV1_03.661.V1.1, evm.TU.AsparagusV1_04.1257.V1.1, evm.TU.AsparagusV1_04.2112.V1.1, evm.TU.AsparagusV1_04.2113.V1.1, evm.TU.AsparagusV1_04.2292.V1.1, evm.TU.AsparagusV1_04.2641.V1.1, evm.TU.AsparagusV1_04.500.V1.1, evm.TU.AsparagusV1_04.61.V1.1, evm.TU.AsparagusV1_05.1365.V1.1, evm.TU.AsparagusV1_05.1411.V1.1, evm.TU.AsparagusV1_05.2147.V1.1, evm.TU.AsparagusV1_05.347.V1.1, evm.TU.AsparagusV1_05.558.V1.1, evm.TU.AsparagusV1_06.146.V1.1, evm.TU.AsparagusV1_06.1890.V1.1, evm.TU.AsparagusV1_06.592.V1.1, evm.TU.AsparagusV1_07.174.V1.1, evm.TU.AsparagusV1_07.2058.V1.1,
evm.TU.AsparagusV1_07.2337.V1.1, evm.TU.AsparagusV1_07.3768.V1.1, evm.TU.AsparagusV1_07.810.V1.1, evm.TU.AsparagusV1_07.820.V1.1, evm.TU.AsparagusV1_07.822.V1.1, evm.TU.AsparagusV1_07.823.V1.1, evm.TU.AsparagusV1_08.2290.V1.1, evm.TU.AsparagusV1_08.3346.V1.1, evm.TU.AsparagusV1_08.3518.V1.1, evm.TU.AsparagusV1_08.961.V1.1, evm.TU.AsparagusV1_09.71.V1.1, evm.TU.AsparagusV1_09.945.V1.1, evm.TU.AsparagusV1_10.510.V1.1, evm.TU.AsparagusV1_10.89.V1.1

Droplet-associated activities (19):
evm.TU.AsparagusV1_01.1604.V1.1, evm.TU.AsparagusV1_01.3478.V1.1, evm.TU.AsparagusV1_02.1116.V1.1, evm.TU.AsparagusV1_02.1117.V1.1, evm.TU.AsparagusV1_02.2112.V1.1, evm.TU.AsparagusV1_03.1560.V1.1, evm.TU.AsparagusV1_04.179.V1.1, evm.TU.AsparagusV1_04.180.V1.1, evm.TU.AsparagusV1_04.3260.V1.1, evm.TU.AsparagusV1_05.2154.V1.1, evm.TU.AsparagusV1_06.542.V1.1, evm.TU.AsparagusV1_07.1351.V1.1, evm.TU.AsparagusV1_08.2877.V1.1, evm.TU.AsparagusV1_08.3159.V1.1, evm.TU.AsparagusV1_09.1405.V1.1, evm.TU.AsparagusV1_09.1636.V1.1, evm.TU.AsparagusV1_10.1899.V1.1, evm.TU.AsparagusV1_10.838.V1.1, evm.TU.AsparagusV1_Unassigned.713.V1.1

MapMan bin: Lipid metabolism
Identifier: 5
Child terms with annotated genes: Lipid metabolism > fatty acid biosynthesis (106); Lipid metabolism > glycerolipid biosynthesis (79); Lipid metabolism > galactolipid and sulfolipid biosynthesis (18); Lipid metabolism > sphingolipid biosynthesis (38); Lipid metabolism > phytosterol biosynthesis (39); Lipid metabolism > lipid A biosynthesis (7); Lipid metabolism > lipid degradation (88); Lipid metabolism > lipid trafficking (39); Lipid metabolism > lipid droplet-associated activities (19)
